A KEGG organism pathway
Organism: Sulfurimonas autotrophica (Prokaryotes > Bacteria > Campylobacterota > Sulfurimonas)
The steps and any description are KEGG's general ones. This genome's genes are matched to them by orthology.

[Interactions and regulation (reference wiring, genes placed by orthology)]
  Key: -> activation, -| inhibition, => induced expression, =| repressed expression, --- binding, -+- dissociation, ..> indirect effect, -/- lost interaction, ... state change.
  Saut_1769 [csrA] => Saut_1794 [barA]
  Saut_1520 [glnD] -> Saut_0670 [glnB]
  Saut_1084 [rpoN] => Saut_0443 [pilA]
  the complex of Saut_0980 [cheA]/Saut_0625 [cheA] + Saut_0978 [mcp] group (Saut_0978 [mcp], Saut_0016 [mcp], Saut_0077 [mcp], Saut_1223 [mcp], Saut_0610 [mcp]) + Saut_0977 [cheW]/Saut_0626 [cheW] -> Saut_0982 [cheY]/Saut_1733 [cheY]/Saut_2160 [cheY]; Saut_0973 [cheB]/Saut_0068 [cheBR]; Saut_1373 [cheV]/Saut_0976 [cheV]/Saut_0624 [cheV] (phosphorylation)
  Saut_0973 [cheB]/Saut_0068 [cheBR] -| Saut_0978 [mcp] group (demethylation)
  Saut_0975 [cheR]/Saut_0068 [cheBR] -> Saut_0978 [mcp] group (methylation)

[Genes]
  Saut_1866: phosphate ABC transporter substrate-binding protein, PhoT family [K02040]
  Saut_0723: peptidase S1 and S6 chymotrypsin/Hap [K04771; EC 3.4.21.107]
  Saut_2045: efflux transporter, RND family, MFP subunit [K07798]
  Saut_2057: heavy metal efflux pump, CzcA family [K07787]
  Saut_0131: flagellin domain protein [K02406]
  Saut_0716: RNA polymerase, sigma 28 subunit, SigD/FliA/WhiG [K02405]
  Saut_1273: MotA/TolQ/ExbB proton channel [K02556]
  Saut_0001: chromosomal replication initiator protein DnaA [K02313]
  Saut_1224: HpcH/HpaI aldolase [K01644; EC 4.1.3.34]
  Saut_1794: integral membrane sensor hybrid histidine kinase [K07678; EC 2.7.13.3]
  Saut_1769: carbon storage regulator, CsrA [K03563]
  Saut_1852: type II and III secretion system protein [K02280]
  Saut_1846: Flp pilus assembly protein ATPase CpaE [K02282]
  Saut_1847: type II secretion system protein E [K02283; EC 7.4.2.8]
  Saut_1848: Flp pilus assembly protein TadB [K12510]
  Saut_1849: hypothetical protein [K12511]
  Saut_1520: metal dependent phosphohydrolase [K00990; EC 2.7.7.59]
  Saut_0670: nitrogen regulatory protein P-II [K04751]
  Saut_1878: glutamine synthetase, type I [K01915; EC 6.3.1.2]
  Saut_1084: RNA polymerase, sigma 54 subunit, RpoN/SigL [K03092]
  Saut_0443: fimbrial protein [K02650]
  Saut_0975: MCP methyltransferase, CheR-type [K00575; EC 2.1.1.80]
  Saut_0068: signal transduction histidine kinase with CheB and CheR activity [K13924; EC 2.1.1.80, 3.1.1.61]
  Saut_0978: methyl-accepting chemotaxis sensory transducer [K03406]
  Saut_0016: methyl-accepting chemotaxis sensory transducer [K03406]
  Saut_0077: methyl-accepting chemotaxis sensory transducer [K03406]
  Saut_1223: methyl-accepting chemotaxis sensory transducer [K03406]
  Saut_0610: methyl-accepting chemotaxis sensory transducer [K03406]
  Saut_0977: CheW protein [K03408]
  Saut_0626: CheW protein [K03408]
  Saut_0980: CheA signal transduction histidine kinase [K03407; EC 2.7.13.3]
  Saut_0625: CheA signal transduction histidine kinase [K03407; EC 2.7.13.3]
  Saut_0982: response regulator receiver protein [K03413]
  Saut_1733: response regulator receiver protein [K03413]
  Saut_2160: response regulator receiver protein [K03413]
  Saut_0973: response regulator receiver modulated CheB methylesterase [K03412; EC 3.1.1.61, 3.5.1.44]
  Saut_1373: response regulator receiver modulated CheW protein [K03415]
  Saut_0976: response regulator receiver modulated CheW protein [K03415]
  Saut_0624: response regulator receiver modulated CheW protein [K03415]
  Saut_0245: putative transcriptional regulator, Crp/Fnr family [K10914]
  Saut_0377: L-glutaminase [K01425; EC 3.5.1.2]
  Saut_1928: ubiquinol-cytochrome c reductase, iron-sulfur subunit [K00411; EC 7.1.1.8]
  Saut_1927: Cytochrome b/b6 domain protein [K00412]
  Saut_1926: ubiquinol cytochrome c oxidoreductase, cytochrome c1 subunit [K00413]
  Saut_1570: cytochrome c-553 [K08738]
  Saut_0838: cytochrome c, class I [K08738]
  Saut_1965: cytochrome c oxidase, cbb3-type, subunit I [K00404; EC 7.1.1.9]
  Saut_1964: cytochrome c oxidase, cbb3-type, subunit II [K00405]
  Saut_1963: Cytochrome c oxidase cbb3-type CcoQ [K00407]
  Saut_1962: cytochrome c class I [K00406]
  Saut_1321: outer membrane efflux protein [K12340]
  Saut_1328: outer membrane efflux protein [K12340]
  Saut_1776: protein tyrosine phosphatase [K25307; EC 3.1.3.48]
  Saut_1491: UDP-N-acetylglucosamine 2-epimerase [K01791; EC 5.1.3.14]

This pathway is Two-component system - Sulfurimonas autotrophica.
KEGG pathway sua02020
Class: Environmental Information Processing > Signal transduction
